Organism: Brassica rapa
Source: MapMan bin assignment (PLAZA 5.0)

Component (2):
BraA06t27120Z, BraA02t08465Z

Component (3):
BraA09t39727Z, BraA07t31861Z, BraA07t29204Z

MapMan bin: RNA processing > RNA modification > tRNA methylation > TRM11-TRM112 tRNA guanosine-methyltransferase complex
Identifier: 16.5.7.5
Parent bin: RNA processing > RNA modification > tRNA methylation
Child terms with annotated genes: RNA processing > RNA modification > tRNA methylation > TRM11-TRM112 tRNA guanosine-methyltransferase complex > component TRM11 (2); RNA processing > RNA modification > tRNA methylation > TRM11-TRM112 tRNA guanosine-methyltransferase complex > component TRM112 (3)
